Organism: Planococcus lenghuensis. Proteins placed by automatic annotation (unreviewed entries).

Sub-pathway: L-seryl-tRNA(Sec) from L-serine and tRNA(Sec)
Step 1 of 1: serine--tRNA ligase (EC 6.1.1.11). Genes: serS (B0X71_00075, A0A1Q2KU27)
  tRNA(Sec) + L-serine + ATP = L-seryl-tRNA(Sec) + AMP + diphosphate + H(+) [RHEA:42580]
  tRNA(Ser) + L-serine + ATP = L-seryl-tRNA(Ser) + AMP + diphosphate + H(+) [RHEA:12292]

Sub-pathway: selenocysteinyl-tRNA(Sec) from L-seryl-tRNA(Sec) (bacterial route)
Step 1 of 1: L-seryl-tRNA(Sec) selenium transferase (EC 2.9.1.1). Genes: selA (B0X71_10350, A0A1Q2KZ73)
  L-seryl-tRNA(Sec) + selenophosphate + H(+) = L-selenocysteinyl-tRNA(Sec) + phosphate [RHEA:22728]

Pathway: selenocysteinyl-tRNA(Sec) biosynthesis (aminoacyl-trna biosynthesis) in Planococcus lenghuensis.
